A KEGG organism pathway
Organism: Vagococcus intermedius (Prokaryotes > Bacteria > Bacilli > Vagococcus)
Genes are placed on KEGG's reference pathway by orthology. The organism may not use every step.

[Reactions]
* Acetyl-CoA <=> Acetoacetyl-CoA. 2 Acetyl-CoA <=> CoA + Acetoacetyl-CoA (R00238, EC 2.3.1.9). Catalysed by acetyl-CoA C-acetyltransferase: OL234_01795.
* Acetoacetyl-CoA + Acetyl-CoA => (S)-3-Hydroxy-3-methylglutaryl-CoA. (S)-3-Hydroxy-3-methylglutaryl-CoA + CoA <=> Acetyl-CoA + H2O + Acetoacetyl-CoA (R01978, EC 2.3.3.10). Catalysed by hydroxymethylglutaryl-CoA synthase: OL234_01800.
* Pyruvate => Acetyl-CoA. Acetyl-CoA + Formate <=> CoA + Pyruvate (R00212, EC 2.3.1.54). Catalysed by formate C-acetyltransferase: pflB (OL234_04635).
* (R)-Acetoin <=> (R,R)-Butane-2,3-diol. (R,R)-Butane-2,3-diol + NAD+ <=> (R)-Acetoin + NADH + H+ (R02946, EC 1.1.1.4). Catalysed by (R,R)-butanediol dehydrogenase / meso-butanediol dehydrogenase / diacetyl reductase: OL234_08760.
* Diacetyl => (R)-Acetoin. (R)-Acetoin + NAD+ <=> Diacetyl + NADH + H+ (R02855, EC 1.1.1.303). Catalysed by (R,R)-butanediol dehydrogenase / meso-butanediol dehydrogenase / diacetyl reductase: OL234_08760.
* Butanal => Butanoyl-CoA. Butanal + CoA + NAD+ <=> Butanoyl-CoA + NADH + H+ (R01172, EC 1.2.1.10). Catalysed by acetaldehyde dehydrogenase (acetylating): OL234_07245; acetaldehyde dehydrogenase / alcohol dehydrogenase: adhE (OL234_00570).
* Butanoyl-CoA <=> Butanoylphosphate. Butanoyl-CoA + Orthophosphate <=> CoA + Butanoylphosphate (R01174, EC 2.3.1.19). Catalysed by phosphate butyryltransferase: OL234_02160.
* Butanoic acid <=> Butanoylphosphate. ATP + Butanoic acid <=> ADP + Butanoylphosphate (R01688, EC 2.7.2.7). Catalysed by butyrate kinase: buk (OL234_02165).
* meso-2,3-Butanediol <=> (S)-Acetoin. meso-2,3-Butanediol + NAD+ <=> (S)-Acetoin + NADH + H+ (R10504, EC 1.1.1.-). Catalysed by (R,R)-butanediol dehydrogenase / meso-butanediol dehydrogenase / diacetyl reductase: OL234_08760.

The pathway described above: Butanoate metabolism - Vagococcus intermedius
KEGG pathway vie00650
Class: Metabolism > Carbohydrate metabolism
